MapMan bin: Protein biosynthesis > ribosome biogenesis > large ribosomal subunit (LSU)
Species: Secale cereale
Database: MapMan bin assignment (PLAZA 5.0)
Identifier: 17.1.2
Parent bin: Protein biosynthesis > ribosome biogenesis
Child terms with annotated genes: Protein biosynthesis > ribosome biogenesis > large ribosomal subunit (LSU) > LSU proteome (160); Protein biosynthesis > ribosome biogenesis > large ribosomal subunit (LSU) > LSU processome (68)

Protein biosynthesis > ribosome biogenesis > large ribosomal subunit (LSU) > LSU proteome (160):
GWHGASIY001283 GWHGASIY001323 GWHGASIY001338 GWHGASIY001478 GWHGASIY001582 GWHGASIY001625 GWHGASIY002052 GWHGASIY002063 GWHGASIY002903 GWHGASIY003081 GWHGASIY003106 GWHGASIY003624 GWHGASIY003930 GWHGASIY004000 GWHGASIY004003 GWHGASIY004127 GWHGASIY004265 GWHGASIY004440 GWHGASIY004596 GWHGASIY005081 GWHGASIY005771 GWHGASIY005784 GWHGASIY005786 GWHGASIY005790 GWHGASIY006022
GWHGASIY006163 GWHGASIY006328 GWHGASIY006514 GWHGASIY006525 GWHGASIY006585 GWHGASIY007358 GWHGASIY007558 GWHGASIY007863 GWHGASIY007867 GWHGASIY007946 GWHGASIY007949 GWHGASIY008052 GWHGASIY008215 GWHGASIY008216 GWHGASIY008414 GWHGASIY008421 GWHGASIY008595 GWHGASIY008680 GWHGASIY008746 GWHGASIY008794 GWHGASIY008797 GWHGASIY009168 GWHGASIY009573 GWHGASIY009940 GWHGASIY010208
GWHGASIY010577 GWHGASIY010780 GWHGASIY010781 GWHGASIY010782 GWHGASIY010783 GWHGASIY011085 GWHGASIY011087 GWHGASIY011659 GWHGASIY012140 GWHGASIY012536 GWHGASIY014290 GWHGASIY014330 GWHGASIY014797 GWHGASIY014993 GWHGASIY015464 GWHGASIY015589 GWHGASIY015742 GWHGASIY016133 GWHGASIY016603 GWHGASIY016745 GWHGASIY017869 GWHGASIY017935 GWHGASIY018427 GWHGASIY018429 GWHGASIY018972
GWHGASIY018981 GWHGASIY018987 GWHGASIY019017 GWHGASIY019025 GWHGASIY019199 GWHGASIY019335 GWHGASIY019786 GWHGASIY019829 GWHGASIY019950 GWHGASIY020041 GWHGASIY020074 GWHGASIY020079 GWHGASIY020208 GWHGASIY021053 GWHGASIY021302 GWHGASIY021469 GWHGASIY021735 GWHGASIY022864 GWHGASIY022904 GWHGASIY023291 GWHGASIY024253 GWHGASIY024321 GWHGASIY024828 GWHGASIY025064 GWHGASIY025247
GWHGASIY025600 GWHGASIY025727 GWHGASIY025822 GWHGASIY025950 GWHGASIY026401 GWHGASIY026448 GWHGASIY027092 GWHGASIY028063 GWHGASIY028362 GWHGASIY028367 GWHGASIY028373 GWHGASIY028375 GWHGASIY028504 GWHGASIY028749 GWHGASIY028999 GWHGASIY029074 GWHGASIY029200 GWHGASIY029530 GWHGASIY029946 GWHGASIY029993 GWHGASIY030285 GWHGASIY031402 GWHGASIY031802 GWHGASIY031950 GWHGASIY032203
GWHGASIY032562 GWHGASIY032587 GWHGASIY032872 GWHGASIY033691 GWHGASIY033693 GWHGASIY033850 GWHGASIY034273 GWHGASIY035202 GWHGASIY035669 GWHGASIY037385 GWHGASIY037570 GWHGASIY038283 GWHGASIY038435 GWHGASIY038436 GWHGASIY038731 GWHGASIY038980 GWHGASIY039054 GWHGASIY039148 GWHGASIY039209 GWHGASIY039269 GWHGASIY039350 GWHGASIY039360 GWHGASIY039454 GWHGASIY039761 GWHGASIY039774
GWHGASIY039814 GWHGASIY039840 GWHGASIY040594 GWHGASIY041371 GWHGASIY042220 GWHGASIY042662 GWHGASIY043281 GWHGASIY043491 GWHGASIY043774 GWHGASIY043873

Protein biosynthesis > ribosome biogenesis > large ribosomal subunit (LSU) > LSU processome (68):
- GWHGASIY000522
- GWHGASIY001939
- GWHGASIY017480
- GWHGASIY029853
- GWHGASIY018986
- GWHGASIY018316
- GWHGASIY033369
- GWHGASIY027917
- GWHGASIY001236
- GWHGASIY017366
- GWHGASIY007105
- GWHGASIY019945
- GWHGASIY000515
- GWHGASIY007449
- GWHGASIY042681
- GWHGASIY028089
- GWHGASIY006717
- GWHGASIY030709
- GWHGASIY037572
- GWHGASIY032043
- GWHGASIY023777
- GWHGASIY028079
- GWHGASIY010484
- GWHGASIY004274
- GWHGASIY008235
- GWHGASIY006388
- GWHGASIY001062
- GWHGASIY003067
- GWHGASIY042381
- GWHGASIY025562
- GWHGASIY019236
- GWHGASIY017474
- GWHGASIY030753
- GWHGASIY025847
- GWHGASIY010039
- GWHGASIY000526
- GWHGASIY024968
- GWHGASIY000660
- GWHGASIY002389
- GWHGASIY003151
- GWHGASIY024104
- GWHGASIY005668
- GWHGASIY006331
- GWHGASIY010970
- GWHGASIY026171
- GWHGASIY006395
- GWHGASIY032038
- GWHGASIY007430
- GWHGASIY002387
- GWHGASIY002024
- GWHGASIY001209
- GWHGASIY039981
- GWHGASIY018213
- GWHGASIY006570
- GWHGASIY002954
- GWHGASIY008048
- GWHGASIY022069
- GWHGASIY043743
- GWHGASIY040759
- GWHGASIY021212
- GWHGASIY015470
- GWHGASIY021203
- GWHGASIY029092
- GWHGASIY029736
- GWHGASIY033018
- GWHGASIY042793
- GWHGASIY002023
- GWHGASIY031611
